Pathway: Nitrogen metabolism - Aquella oligotrophica
KEGG pathway nba00910
Organism: Aquella oligotrophica (Prokaryotes > Bacteria > Betaproteobacteria > Aquella)
Derived from the reference map by orthology, which does not show that the pathway is active here.
Class: Metabolism > Energy metabolism

The biological process of the nitrogen cycle is a complex interplay among different microorganisms catalyzing different reactions, where nitrogen is found in various oxidation states ranging from +5 in nitrate to -3 in ammonia. The core nitrogen cycle involves four reduction pathways and two oxidation pathways. Nitrogen fixation is the process of reducing atmospheric molecular nitrogen to ammonia, a biologically useful reduced form incorporated into amino acids and other vital compounds. The ability of fixing atmospheric nitrogen by the nitrogenase enzyme complex is present in restricted prokaryotes (diazotrophs). The other reduction pathways are assimilatory nitrate reduction and dissimilatory nitrate reduction both for conversion to ammonia, and denitrification. Denitrification is a respiration in which nitrate or nitrite is reduced as a terminal electron acceptor under low oxygen or anoxic conditions, producing gaseous nitrogen compounds (N2, NO and N2O) to the atmosphere. The two oxidation pathways are nitrification and anaerobic ammonium oxidation (anammox). Nitrification is the oxidation of ammonia (NH3) with oxygen into nitrite followed by the oxidation of nitrite into nitrate. The first step is performed by ammonia-oxidizing microorganisms (e.g., Nitrosomonas and Nitrosococcus) and the second step by nitrite-oxidizing microorganisms (e.g., Nitrobacter). Anammox is a biochemical process of oxidizing ammonium (NH4+) into dinitrogen gas (N2) using nitrite as an electron acceptor. It occurs in the anammoxosome, a membrane bound compartment inside the cytoplasm, of anammox bacteria (e.g., Planctomycetes).

Reactions:
Ammonia => L-Glutamine. ATP + L-Glutamate + Ammonia <=> ADP + Orthophosphate + L-Glutamine (R00253, EC 6.3.1.2). Catalysed by glutamine synthetase: glnA (CUN60_11445).
L-Glutamate <=> Ammonia. L-Glutamate + NAD+ + H2O <=> 2-Oxoglutarate + Ammonia + NADH + H+ (R00243, EC 1.4.1.2). Catalysed by glutamate dehydrogenase: CUN60_07670.
L-Glutamate <=> Ammonia. L-Glutamate + NADP+ + H2O <=> 2-Oxoglutarate + Ammonia + NADPH + H+ (R00248, EC 1.4.1.13). Catalysed by glutamate synthase (NADPH) large chain: CUN60_02855; glutamate synthase (NADPH) small chain: CUN60_02850.
L-Glutamine => L-Glutamate. 2 L-Glutamate + NADP+ <=> L-Glutamine + 2-Oxoglutarate + NADPH + H+ (R00114, EC 1.4.1.13). Catalysed by glutamate synthase (NADPH) large chain: CUN60_02855; glutamate synthase (NADPH) small chain: CUN60_02850.
CO2 => HCO3-. HCO3- + H+ <=> CO2 + H2O (R10092, EC 4.2.1.1). Catalysed by carbonic anhydrase: CUN60_09945.
2-Nitropropane => Nitrite. Ethylnitronate + Oxygen + Reduced FMN <=> Acetaldehyde + Nitrite + FMN + H2O (R00025, EC 1.13.12.16). Catalysed by nitronate monooxygenase: CUN60_01625, CUN60_05345.
